superpathway of geranylgeranyl diphosphate biosynthesis II (via MEP)

Organism: Musa acuminata
Source: BananaCyc enzyme list, placed on PMN pathways by enzyme name (computationally predicted pathway/genome database)

Identifier: PWY-5121
Synonyms: GGPP biosynthesis II (plastidic)
Pathway class: Diterpenoid Biosynthesis; Geranylgeranyl Diphosphate Biosynthesis
Sub-pathways: geranylgeranyl diphosphate biosynthesis; trans, trans-farnesyl diphosphate biosynthesis; methylerythritol phosphate pathway I
Evidence in the reference record: computational

Summary (from the reference record of this pathway):
Geranylgeranyl diphosphate (also known as geranylgeranyl pyrophosphate, or GGPP) is a crucial compound involved in the biosynthesis of a number of classes of metabolites and geranylgeranyl diphosphate is also used in posttranslational modifications of proteins (geranylgeranylation) which is important for membrane adhesion as well as the function of some proteins [PMID 11500541, 16183844]. In Arabidopsis, GGPP can be made in the cytosol, via mevalonate (shown in superpathway of geranylgeranyldiphosphate biosynthesis I (via mevalonate)) or in the plastid, via MEP, (depicted in this pathway). The GGPP made in these different locations has different fates. In plants, cytosolic GGPP is mainly used in the geranylgeranylation of proteins [PMID 12427975]. The GGPP synthesized in the plastids is an intermediate in the biosynthesis of essentail compounds such as chlorophylls, carotenoids, tocopherols, plastoquinones, and gibberellins [PMID 12427975], as well as a variety of secondary metabolites. GGPP may be synthesized from (2E,6E)-farnesyl diphosphate either by dedicated enzymes, such as the farnesyltranstransferase of Saccharomyces cerevisiae S288C, or by the action of polyprenyl transferases such as the solanesyl diphosphate synthase from Rhodobacter capsulatus or octaprenyl diphosphate synthase from Escherichia coli K12. It should be noted that the building blocks for (2E,6E)-farnesyl diphosphate are synthesized in different organisms by different pathways. While most eukaryotes and some bacteria use the mevalonate pathway I, most bacteria, as well as green algae utilize the methylerythritol phosphate pathway I (as described in the two superpathways superpathway of geranylgeranyldiphosphate biosynthesis I (via mevalonate) and superpathway of geranylgeranyl diphosphate biosynthesis II (via MEP)).

Steps:
[trans, trans-farnesyl diphosphate biosynthesis]
1. prenyl diphosphate <=> 3-methylbut-3-en-1-yl diphosphate (EC 5.3.3.2; IPPISOM-RXN)
   enzyme: isopentenyl-diphosphate Delta-isomerase, encoded by MA10_G17260, MA10_G23800, MA11_G17520, MA06_G13430
2. prenyl diphosphate + 3-methylbut-3-en-1-yl diphosphate => geranyl diphosphate + diphosphate (EC 2.5.1.1; GPPSYN-RXN)
   enzyme: geranyl diphosphate synthase, encoded by MA11_G01170, MA01_G17990, MA00_G02690
3. geranyl diphosphate + 3-methylbut-3-en-1-yl diphosphate => (2E,6E)-farnesyl diphosphate + diphosphate (EC 2.5.1.10; FPPSYN-RXN)
   enzyme: farnesyl diphosphate synthase, encoded by MA11_G01170, MA01_G17990, MA03_G29760, MA00_G02690, MA09_G22750
   follows step 1
[geranylgeranyl diphosphate biosynthesis]
4. (2E,6E)-farnesyl diphosphate + 3-methylbut-3-en-1-yl diphosphate => geranylgeranyl diphosphate + diphosphate (EC 2.5.1.29; FARNESYLTRANSTRANSFERASE-RXN)
   enzyme: geranylgeranyl diphosphate synthase, encoded by MA11_G01170, MA06_G06860, MA01_G17990, MA06_G26590, MA04_G04670, MA04_G04680, MA00_G02690, MA09_G23490
[methylerythritol phosphate pathway I]
5. H+ + pyruvate + D-glyceraldehyde 3-phosphate => 1-deoxy-D-xylulose 5-phosphate + CO2 (EC 2.2.1.7; DXS-RXN)
   enzyme: 1-deoxy-D-xylulose-5-phosphate synthase, encoded by MA10_G01930, MA05_G14980, MA05_G26990, MA03_G26140, MA04_G18130, MA05_G05920
6. 1-deoxy-D-xylulose 5-phosphate + NADPH + H+ => 2-C-methyl-D-erythritol 4-phosphate + NADP+ (EC 1.1.1.267; DXPREDISOM-RXN)
   enzyme: 1-deoxy-D-xylulose 5-phosphate reductoisomerase, encoded by MA05_G14980, MA05_G26990, MA03_G21680, MA02_G24770, MA04_G18130
7. H+ + 2-C-methyl-D-erythritol 4-phosphate + CTP => 4-(cytidine 5'-diphospho)-2-C-methyl-D-erythritol + diphosphate (EC 2.7.7.60; 2.7.7.60-RXN)
   enzyme: 2-C-methyl-D-erythritol 4-phosphate cytidylyltransferase, encoded by MA07_G25100
8. 4-(cytidine 5'-diphospho)-2-C-methyl-D-erythritol + ATP => H+ + 2-phospho-4-(cytidine 5'-diphospho)-2-C-methyl-D-erythritol + ADP (EC 2.7.1.148; 2.7.1.148-RXN)
   enzyme: 4-(cytidine 5'-diphospho)-2-C-methyl-D-erythritol kinase, encoded by MA10_G25610
9. 2-phospho-4-(cytidine 5'-diphospho)-2-C-methyl-D-erythritol => 2-C-methyl-D-erythritol-2,4-cyclodiphosphate + CMP (EC 4.6.1.12; RXN0-302)
   enzyme: 2-C-methyl-D-erythritol 2,4-cyclodiphosphate synthase, encoded by MA04_G33790, MA05_G03200
10. 2-C-methyl-D-erythritol-2,4-cyclodiphosphate + a reduced flavodoxin => (E)-4-hydroxy-3-methylbut-2-en-1-yl diphosphate + an oxidized flavodoxin + H2O + H+ (EC 1.17.7.3; RXN-15878)
   no enzyme is linked to this step in the database
11. (E)-4-hydroxy-3-methylbut-2-en-1-yl diphosphate + 2 reduced ferredoxin [iron-sulfur] cluster + 2 H+ => 3-methylbut-3-en-1-yl diphosphate + 2 oxidized ferredoxin [iron-sulfur] cluster + H2O (EC 1.17.7.4; ISPH2-RXN)
   enzyme: isopentenyl-diphosphate:NAD(P)+ oxidoreductase, encoded by MA03_G26930, MA08_G04770
12. (E)-4-hydroxy-3-methylbut-2-en-1-yl diphosphate + 2 reduced ferredoxin [iron-sulfur] cluster + 2 H+ => prenyl diphosphate + 2 oxidized ferredoxin [iron-sulfur] cluster + H2O (EC 1.17.7.4; RXN0-884)
   enzyme: dimethylallyl-diphosphate:NAD(P)+ oxidoreductase, encoded by MA03_G26930, MA08_G04770
   follows step 10

Genes (28): MA10_G17260, MA10_G23800, MA11_G17520, MA06_G13430, MA11_G01170, MA01_G17990, MA00_G02690, MA03_G29760, MA09_G22750, MA06_G06860, MA06_G26590, MA04_G04670, MA04_G04680, MA09_G23490, MA10_G01930, MA05_G14980, MA05_G26990, MA03_G26140, MA04_G18130, MA05_G05920, MA03_G21680, MA02_G24770, MA07_G25100, MA10_G25610, MA04_G33790, MA05_G03200, MA03_G26930, MA08_G04770
